Pathway: Oxidative phosphorylation - Lactobacillus sp. wkB8
KEGG pathway law00190
Organism: Lactobacillus sp. wkB8 (Prokaryotes > Bacteria > Bacilli > Lactobacillus)
Projected from a reference pathway through KEGG orthologs, so not all of it need apply to this organism.
Only part of this genome's gene assignments is listed here.
Class: Metabolism > Energy metabolism

## Genes
LACWKB8_1061: Cation-transporting ATPase [K01535; EC 7.1.2.1]
LACWKB8_0797: ATP synthase F0 sector subunit a [K02108]
LACWKB8_0799: ATP synthase F0 sector subunit b [K02109]
LACWKB8_0801: ATP synthase alpha chain [K02111; EC 7.1.2.2, 7.2.2.1]
LACWKB8_0803: ATP synthase beta chain [K02112; EC 7.1.2.2, 7.2.2.1]
LACWKB8_0804: ATP synthase epsilon chain [K02114]
LACWKB8_0230: NADH dehydrogenase in cluster with putative pheromone precursor [K03885; EC 1.6.5.9]
LACWKB8_0925: Manganese-dependent inorganic pyrophosphatase [K15986; EC 3.6.1.1]

## Modules complete in this genome
F-type ATPase, prokaryotes and chloroplasts (M00157)
